Menaquinone biosynthesis in Sinomonas humi

Class: Quinol/quinone metabolism. Proteins placed by automatic annotation (unreviewed entries).

Sub-pathway: menaquinol from 1,4-dihydroxy-2-naphthoate
Step 1 of 2: 1,4-dihydroxy-2-naphthoate polyprenyltransferase (EC 2.5.1.74). Genes: menA (LK10_18980, A0A0B2AG66)
  an all-trans-polyprenyl diphosphate + 1,4-dihydroxy-2-naphthoate + H(+) = a 2-demethylmenaquinol + CO2 + diphosphate [RHEA:26478]
Step 2 of 2: demethylmenaquinone methyltransferase (EC 2.1.1.163). Genes: menG (LK10_00280, A0A0B2APS7)
  a 2-demethylmenaquinol + S-adenosyl-L-methionine = a menaquinol + S-adenosyl-L-homocysteine + H(+) [RHEA:42640]

Not placed at a step:
Member: o-succinylbenzoate synthase (EC 4.2.1.113). Genes: menC (LK10_00340, A0A0B2AUS4)
  (1R,6R)-6-hydroxy-2-succinyl-cyclohexa-2,4-diene-1-carboxylate = 2-succinylbenzoate + H2O [RHEA:10196]
Member: 2-succinyl-5-enolpyruvyl-6-hydroxy-3-cyclohexene-1-carboxylic-acid synthase (EC 2.2.1.9). Genes: menD (LK10_00315, A0A0B2APQ5)
  isochorismate + 2-oxoglutarate + H(+) = 5-enolpyruvoyl-6-hydroxy-2-succinyl-cyclohex-3-ene-1-carboxylate + CO2 [RHEA:25593]
Member: 1,4-dihydroxy-2-naphthoyl-CoA synthase (EC 4.1.3.36). Genes: menB (LK10_18970, A0A0B2AFZ2)
  2-succinylbenzoyl-CoA + H(+) = 1,4-dihydroxy-2-naphthoyl-CoA + H2O [RHEA:26562]
